Organism: Solanum pennellii
Source: SpennelliiCyc enzyme list, placed on PMN pathways by enzyme name (computationally predicted pathway/genome database)

Steps:
1. UDP-α-D-galactose <=> UDP-α-D-glucose (EC 5.1.3.2)
   enzyme: UDP-glucose 4-epimerase, encoded by Sopen12g024400, Sopen08g028890, Sopen08g030690, Sopen01g023960
   follows step 4
2. β-D-galactopyranose => α-D-galactopyranose (EC 5.1.3.3)
   enzyme: aldose 1-epimerase, encoded by Sopen08g012510, Sopen02g032500, Sopen02g032510, Sopen02g032520, Sopen02g032530, Sopen02g032540, Sopen03g032110, Sopen03g037610
3. α-D-galactopyranose + ATP => H+ + α-D-galactose 1-phosphate + ADP (EC 2.7.1.6)
   enzyme: galactokinase, encoded by Sopen01g020110, Sopen01g023960
4. UDP-α-D-glucose + α-D-galactose 1-phosphate => UDP-α-D-galactose + α-D-glucopyranose 1-phosphate (EC 2.7.7.12)
   enzyme: UDP-glucose:alpha-D-galactose-1-phosphate uridylyltransferase, encoded by Sopen10g022420
   follows step 1
5. α-D-glucopyranose 1-phosphate <=> D-glucopyranose 6-phosphate (EC 5.4.2.2)
   enzyme: phosphoglucomutase, encoded by Sopen03g002870, Sopen04g001040, Sopen04g016840, Sopen05g022920

Genes (18): Sopen12g024400, Sopen08g028890, Sopen08g030690, Sopen01g023960, Sopen08g012510, Sopen02g032500, Sopen02g032510, Sopen02g032520, Sopen02g032530, Sopen02g032540, Sopen03g032110, Sopen03g037610, Sopen01g020110, Sopen10g022420, Sopen03g002870, Sopen04g001040, Sopen04g016840, Sopen05g022920

This is the pathway D-galactose degradation I (Leloir pathway)

Identifier: PWY-6317
Synonyms: Leloir pathway
Pathway class: Galactose Degradation
Linked pathways: β-D-galactopyranose -> lactose degradation III; α-D-glucopyranose 1-phosphate -> glucose and glucose-1-phosphate degradation; D-glucopyranose 6-phosphate -> glycolysis I (from glucose 6-phosphate)
Evidence in the reference record: experimental

Summary (from the reference record of this pathway):
Summary from MetaCyc: The enzymes of the Leloir pathway (here named galactose degradation I (Leloir pathway)) catalyze the conversion of D-galactose to the more metabolically versatile D-glucopyranose 6-phosphate. This pathway is required since galactose itself cannot be used for glycolysis directly. In most organisms five enzymes are required to catalyze this conversion: a galactose-1-epimerase, a galactokinase, a galactose-1-phosphate uridylyltransferase, a UDP-glucose 4-epimerase, and a β-phosphoglucomutase. Galactose-1-epimerase participates by producing the galactokinase substrate α-D-galactose from its β-anomer [PMID 8647345]. The only product of this pathway is β-D-glucose 6-phosphate. The other product, UDP-α-D-glucose, is consumed by galactose-1-phosphate uridylyltransferase, forming a cycle. The cycle requires an initial amount of UDP-α-D-glucose, which is produced by EC 2.7.7.9, UTP—glucose-1-phosphate uridylyltransferase. The only difference between this pathway and the one described in D-galactose degradation V (Leloir pathway) is at the end of the pathway. Here α-D-glucose 1-phosphate first mutarotates spontaneously to form β-D-glucose 1-phosphate, which is converted to β-D-glucose 6-phosphate by EC 5.4.2.6, β-phosphoglucomutase. In D-galactose degradation V (Leloir pathway) α-D-glucose 1-phosphate is converted directly to D-glucopyranose 6-phosphate by the action of EC 5.4.2.2, phosphoglucomutase (α-D-glucose-1,6-bisphosphate-dependent) or EC 5.4.2.5, phosphoglucomutase (glucose-cofactor).
